A KEGG organism pathway
Organism: Candidatus Kinetoplastidibacterium galati (Prokaryotes > Bacteria > Betaproteobacteria > Kinetoplastidibacterium)
Derived from the reference map by orthology, which does not show that the pathway is active here.

Reactions
L-Methionine => S-Adenosyl-L-methionine. Orthophosphate + Diphosphate + S-Adenosyl-L-methionine <=> ATP + L-Methionine + H2O (R00177, EC 2.5.1.6). Catalysed by S-adenosylmethionine synthetase: ST1E_0127.
4-Methylthio-2-oxobutanoic acid => L-Methionine. 4-Methylthio-2-oxobutanoic acid + L-Glutamate <=> L-Methionine + 2-Oxoglutarate (R07396, EC 2.6.1.57). Catalysed by aromatic-amino-acid transaminase: ST1E_0535.
L-Aspartate => 4-Phospho-L-aspartate. ATP + L-Aspartate <=> ADP + 4-Phospho-L-aspartate (R00480, EC 2.7.2.4). Catalysed by aspartate kinase: ST1E_0441.
4-Phospho-L-aspartate => L-Aspartate 4-semialdehyde. L-Aspartate 4-semialdehyde + Orthophosphate + NADP+ <=> 4-Phospho-L-aspartate + NADPH + H+ (R02291, EC 1.2.1.11). Catalysed by aspartate-semialdehyde dehydrogenase: ST1E_0504.
L-Aspartate 4-semialdehyde <=> L-Homoserine. L-Homoserine + NAD+ <=> L-Aspartate 4-semialdehyde + NADH + H+ (R01773, EC 1.1.1.3). Catalysed by homoserine dehydrogenase: ST1E_0695.
L-Aspartate 4-semialdehyde <=> L-Homoserine. L-Homoserine + NADP+ <=> L-Aspartate 4-semialdehyde + NADPH + H+ (R01775, EC 1.1.1.3). Catalysed by homoserine dehydrogenase: ST1E_0695.
(S)-2-Aminobutanoate => gamma-L-Glutamyl-L-2-aminobutyrate. ATP + L-Glutamate + (S)-2-Aminobutanoate <=> ADP + Orthophosphate + gamma-L-Glutamyl-L-2-aminobutyrate (R10993, EC 6.3.2.2). Catalysed by glutamate---cysteine ligase: ST1E_0303.
Mercaptopyruvate => 3-Mercaptolactate. 3-Mercaptolactate + NAD+ <=> Mercaptopyruvate + NADH + H+ (R03104, EC 1.1.1.27). Catalysed by L-lactate dehydrogenase: ST1E_0102.
O-Phospho-L-serine <=> 3-Phosphonooxypyruvate. O-Phospho-L-serine + 2-Oxoglutarate <=> 3-Phosphonooxypyruvate + L-Glutamate (R04173, EC 2.6.1.52). Catalysed by phosphoserine aminotransferase: ST1E_0774.

The pathway described above: Cysteine and methionine metabolism - Candidatus Kinetoplastidibacterium galati
KEGG pathway kga00270
Class: Metabolism > Amino acid metabolism
